Organism: Sutcliffiella cohnii. Proteins placed by automatic annotation (unreviewed entries).

Member: glucuronate isomerase (EC 5.3.1.12). Genes: uxaC (BC6307_01135, A0A223KKI1)
  aldehydo-D-galacturonate = keto-D-tagaturonate [RHEA:27702]
  D-glucuronate = D-fructuronate [RHEA:13049]

Pathway: pentose and glucuronate interconversion (carbohydrate metabolism) in Sutcliffiella cohnii.
